One subsystem of EMBL GEMs Provencibacterium massiliense Marseille P2780, a genome-scale metabolic model of Provencibacterium massiliense Marseille P2780: 12 reactions and 13 genes.
The model file names no subsystems; reactions are grouped by the subsystem or pathway that their identifiers have in BiGG, VMH, KEGG or MetaCyc, so a group may be only a fragment of its pathway.

- L-Aspartate + ATP ⇌ 4-Phospho-L-aspartate + ADP in the cytosol. Aspartate kinase (EC 2.7.2.4), encoded by WP_079699862.1 or WP_079700049.1.
- L-Homoserine + NADP+ ⇌ L-Aspartate 4-semialdehyde + H+ + NADPH in the cytosol. Homoserine dehydrogenase (NADPH) (EC 1.1.1.3), encoded by WP_079699864.1.
- L-Aspartate 4-semialdehyde + Pyruvate → 2,3-Dihydrodipicolinate + H+ + 2 H2O in the cytosol. Dihydrodipicolinate synthase, encoded by WP_079699604.1 or WP_079700047.1.
- 2,3-Dihydrodipicolinate + H+ + NADPH → NADP+ + 2,3,4,5-Tetrahydrodipicolinate in the cytosol. Dihydrodipicolinate reductase (NADPH) (EC 1.3.1.26), encoded by WP_079700048.1.
- H2O + Succinyl-CoA + 2,3,4,5-Tetrahydrodipicolinate → CoA + N-Succinyl-2-L-amino-6-oxoheptanedioate in the cytosol. Tetrahydrodipicolinate succinylase (EC 2.3.1.117), no gene assigned.
- 2-Oxoglutarate + N-Succinyl-LL-2,6-diaminoheptanedioate ⇌ L-Glutamate + N-Succinyl-2-L-amino-6-oxoheptanedioate in the cytosol. Succinyldiaminopimelate transaminase (EC 2.6.1.17), encoded by WP_079700349.1.
- ATP + L-Homoserine → ADP + H+ + O-Phospho-L-homoserine in the cytosol. Homoserine kinase (EC 2.7.1.39), encoded by WP_079699863.1.
- H2O + O-Phospho-L-homoserine → Phosphate + L-Threonine in the cytosol. Threonine synthase (EC 4.2.3.1), encoded by WP_079698474.1.
- H2O + N-Succinyl-LL-2,6-diaminoheptanedioate → LL-2,6-Diaminoheptanedioate + Succinate in the cytosol. Succinyl-diaminopimelate desuccinylase (EC 3.5.1.18), encoded by WP_079697899.1 or WP_079699175.1.
- LL-2,6-Diaminoheptanedioate ⇌ Meso-2,6-Diaminoheptanedioate in the cytosol. Diaminopimelate epimerase (EC 5.1.1.7), no gene assigned.
- Meso-2,6-Diaminoheptanedioate + H+ → CO2 + L-Lysine in the cytosol. Diaminopimelate decarboxylase (EC 4.1.1.20), encoded by WP_079698334.1.
- H+ + L-Lysine → 1,5-Diaminopentane + CO2 in the cytosol. Lysine decarboxylase (EC 4.1.1.18), encoded by WP_079700262.1.

Subsystem: Threonine and Lysine Metabolism